Galactose metabolism in Neomicrococcus aestuarii

Class: Carbohydrate metabolism. Proteins placed by automatic annotation (unreviewed entries).

Member: UDP-glucose 4-epimerase (EC 5.1.3.2). Genes: BHE16_01475 (A0A1L2ZL17)
  UDP-alpha-D-glucose = UDP-alpha-D-galactose [RHEA:22168]
